Organism: Lolium perenne
Source: MapMan bin assignment (PLAZA 5.0)

Genes assigned to this bin (1):
- V3.Lp_chr3_0G24284

MapMan bin: RNA processing > RNA 3'-end processing > mRNA polyadenylation > Cleavage and Polyadenylation Specificity Factor (CPSF) complex > component Pfs2/FY
Identifier: 16.3.1.2.7
Parent bin: RNA processing > RNA 3'-end processing > mRNA polyadenylation > Cleavage and Polyadenylation Specificity Factor (CPSF) complex
